Organism: Rhabdobacter roseus. Proteins placed by automatic annotation (unreviewed entries).

Sub-pathway: D-glycero-alpha-D-manno-heptose 7-phosphate and D-glycero-beta-D-manno-heptose 7-phosphate from sedoheptulose 7-phosphate
Step 1 of 1: D-sedoheptulose-7-phosphate isomerase (EC 5.3.1.28). Genes: gmhA (HNQ92_000181, A0A840TPT1)
  2 D-sedoheptulose 7-phosphate = D-glycero-alpha-D-manno-heptose 7-phosphate + D-glycero-beta-D-manno-heptose 7-phosphate [RHEA:27489]

Pathway: D-glycero-D-manno-heptose 7-phosphate biosynthesis (carbohydrate biosynthesis) in Rhabdobacter roseus.
